Organism: Cyanidioschyzon merolae
Source: MapMan bin assignment (Mercator4 X4, Ensembl Plants 39)

E3 ubiquitin ligase (6):
- CYME_CMC102C (anaphase-promoting complex subunit 2)
- CYME_CMF102C (similar to cell division cycle protein cdc16)
- CYME_CML190C (cell division cycle protein cdc23)
- CYME_CMP321C (similar to anaphase-promoting complex subunit 10)
- CYME_CMR407C (cell division cycle protein cdc27)
- CYME_CMS386C (anaphase promoting complex subunit 11)

E2 ubiquitin conjugating protein (1):
- CYME_CMP181C (similar to ubiquitin conjugating enzyme E2)

CDH1-type activator protein (1):
- CYME_CMQ242C (WD-repeat cell cycle regulatory protein)

MapMan bin: Cell cycle > mitosis and meiosis > metaphase to anaphase transition > Anaphase-Promoting Complex/Cyclosome (APC/C)-dependent ubiquitination
Identifier: 13.3.4.1
Parent bin: Cell cycle > mitosis and meiosis > metaphase to anaphase transition
Child terms with annotated genes: Cell cycle > mitosis and meiosis > metaphase to anaphase transition > Anaphase-Promoting Complex/Cyclosome (APC/C)-dependent ubiquitination > APC/C E3 ubiquitin ligase complex (6); Cell cycle > mitosis and meiosis > metaphase to anaphase transition > Anaphase-Promoting Complex/Cyclosome (APC/C)-dependent ubiquitination > APC/C E2 ubiquitin conjugating protein (1); Cell cycle > mitosis and meiosis > metaphase to anaphase transition > Anaphase-Promoting Complex/Cyclosome (APC/C)-dependent ubiquitination > CDH1-type activator protein (1)
